Glycine biosynthesis in Methanosarcina thermophila TM-1

Class: Amino-acid biosynthesis. Proteins placed by automatic annotation (unreviewed entries).

Sub-pathway: glycine from L-serine
Step 1 of 1: glycine hydroxymethyltransferase (EC 2.1.2.1). Genes: glyA (MSTHT_1082, A0A0E3NBU5)
  (6R)-5,10-methylene-5,6,7,8-tetrahydrofolate + glycine + H2O = (6S)-5,6,7,8-tetrahydrofolate + L-serine [RHEA:15481]
